Organism: Bacillus taeanensis. Proteins placed by automatic annotation (unreviewed entries).

Sub-pathway: NH(3) and pyruvate from L-alanine
Step 1 of 1: alanine dehydrogenase (EC 1.4.1.1). Genes: ald (DS031_16265, A0A366XRK4), ald (DS031_12935, A0A366XSE8), ald (DS031_08010, A0A366XW50), ald (DS031_01615, A0A366XZ88)
  L-alanine + NAD(+) + H2O = pyruvate + NH4(+) + NADH + H(+) [RHEA:18405]

Pathway: L-alanine degradation via dehydrogenase pathway (amino-acid degradation) in Bacillus taeanensis.
